# Chemical carcinogenesis - DNA adducts - Chionomys nivalis (European snow vole)
KEGG pathway cnl05204
Organism: Chionomys nivalis (European snow vole) (Eukaryotes > Animals > Mammals > Rodents)
Derived from the reference map by orthology, which does not show that the pathway is active here.
Only part of this genome's gene assignments is listed here.
Class: Human Diseases > Cancer: overview

[Genes]
* 130875056: microsomal epoxide hydrolase [K01253; EC 3.3.2.9]
* Ephx1 (130875057): microsomal epoxide hydrolase [K01253; EC 3.3.2.9]
* Hpgds (130886458): prostaglandin-H2 D-isomerase / glutathione transferase [K04097; EC 5.3.99.2, 2.5.1.18]
* 130872656: cytochrome P450 family 1 subfamily A1 [K07408; EC 1.14.14.1]
* 130889020: cytochrome P450 family 1 subfamily B1 [K07410; EC 1.14.14.1]
* 130880205: cytochrome P450 family 2 subfamily E1 [K07415; EC 1.14.14.-]
* Ptgs2 (130875034): prostaglandin-endoperoxide synthase 2 [K11987; EC 1.14.99.1]
* Hsd11b1 (130874655): corticosteroid 11-beta-dehydrogenase isozyme 1 [K15680; EC 1.1.1.146]
